S-adenosyl-L-methionine biosynthesis in Methylomagnum ishizawai

Class: Amino-acid biosynthesis. Proteins placed by automatic annotation (unreviewed entries).

Sub-pathway: S-adenosyl-L-methionine from L-methionine
Step 1 of 1: methionine adenosyltransferase (EC 2.5.1.6). Genes: metK (SAMN02949497_0717, A0A1Y6CSZ6)
  L-methionine + ATP + H2O = S-adenosyl-L-methionine + phosphate + diphosphate [RHEA:21080]
